Wdr35
Organism: Rattus norvegicus (translated from human by orthology)
Evidence: text mining, prediction, high-throughput screens or automatic expansion of pathway diagrams; not curated as such by hand
Identifier: A0A8I6ABI7

Text-mined or predicted regulation:
E2f4 regulates transcription of Wdr35 [HTRIdb, PAZAR, DoRothEA confidence D; PMID 17531812]
Esr1 regulates transcription of Wdr35 [HTRIdb, PAZAR, DoRothEA confidence D; PMID 18414489]
Transcription factors without a cited paper, each regulates transcription of Wdr35: A0A8I5ZMQ8, Foxa1, Gata2, Hnf4a, Tal1, Tfap2c [PAZAR, DoRothEA confidence D]; Ets1 [JASPAR, PAZAR, DoRothEA confidence C]; Maff [ENCODE-proximal]; Mitf [ARACNe-GTEx, PAZAR, DoRothEA confidence D]